1944633.3 (emmamglass/ProbioticsAndWomensHealth): Pantothenate and CoA biosynthesis
Organism: Ornithinibacillus massiliensis
12 reactions and 14 genes.
The model file names no subsystems; reactions are grouped by the subsystem or pathway that their identifiers have in BiGG, VMH, KEGG or MetaCyc, so a group may be only a fragment of its pathway.
Gene identifiers with a prefix, such as pmar:B0X71_11220, appear to be sequence matches in KEGG and can belong to other species.

1. ATP:pantothenate 4'-phosphotransferase, EC 2.7.1.33, 2.7.1.34
   Pantetheine + ATP <=> Phosphopantetheine + ADP + H+  (cytosol)
   Genes: pmar:B0X71_11220 or vir:X953_00460 or ocn:CUC15_15505

2. Pantetheine-Phosphate Adenylyltransferase, EC 2.7.7.3
   ATP + Phosphopantetheine => PPi + Dephospho-CoA  (cytosol)
   Genes: vil:CFK37_16265

3. Dephospho-Coa Kinase, EC 2.7.1.24
   Dephospho-CoA + ATP => ADP + CoA + H+  (cytosol)
   Genes: amyc:CU254_22845 or vhl:BME96_07655 or jte:ASJ30_08405

4. ATP:pantothenate 4'-phosphotransferase, EC 2.7.1.33
   N-Pantothenoylcysteine + ATP <=> (R)-4'-Phosphopantothenoyl-L-cysteine + ADP + H+  (cytosol)
   Genes: pmar:B0X71_11220 or vir:X953_00460 or ocn:CUC15_15505

5. N-[(R)-4'-Phosphopantothenoyl]-L-cysteine carboxy-lyase, EC 4.1.1.36
   (R)-4'-Phosphopantothenoyl-L-cysteine + H+ => CO2 + Phosphopantetheine  (cytosol)
   Genes: afg:AFULGI_00018950 or ocn:CUC15_08910

6. (R)-Pantoate:NADP+ 2-oxidoreductase, EC 1.1.1.169
   Pantoate + NADP <=> 2-Dehydropantoate + NADPH + H+  (cytosol)
   Genes: cni:Calni_0201 or pxl:BS614_18990

7. 3-CH3-2-OXOBUTANOATE-OH-CH3-XFER-RXN, EC 2.1.2.11
   H2O + 3-Methyl-2-oxobutanoate + 5-10-Methylenetetrahydrofolate <=> Tetrahydrofolate + 2-Dehydropantoate  (cytosol)
   Genes: prag:EKN56_07755

8. Acetolactate Synthase, EC 2.2.1.6
   2 Pyruvate + H+ => ALCTT + CO2  (cytosol)
   Genes: vne:CFK40_18815

9. CoA:apo-[acyl-carrier-protein] pantetheinephosphotransferase, EC 2.7.8.-, 2.7.8.7
   apo-ACP + CoA <=> Adenosine 3-5-bisphosphate + ACP  (cytosol)
   Genes: ocn:CUC15_03145

10. ATP:pantothenate 4-phosphotransferase
   H2O [cytosol] + ATP [cytosol] + PAN [extracellular] => ADP [cytosol] + Phosphate [cytosol] + H+ [cytosol] + PAN [cytosol]

11. ATP:pantothenate 4'-phosphotransferase, EC 2.7.1.33
   PAN + ATP <=> 4-phosphopantothenate + ADP + H+  (cytosol)
   Genes: pmar:B0X71_11220 or vir:X953_00460 or ocn:CUC15_15505

12. (R)-4'-Phosphopantothenate:L-Cysteine Ligase, EC 6.3.2.5
   4-phosphopantothenate + CTP + L-Cysteine => PPi + CMP + 2 H+ + (R)-4'-Phosphopantothenoyl-L-cysteine  (cytosol)
   Genes: afg:AFULGI_00018950 or ocn:CUC15_08910